Glyoxylate cycle in Mycobacterium innocens

Class: Carbohydrate metabolism. Proteins placed by automatic annotation (unreviewed entries).

Sub-pathway: (S)-malate from isocitrate
Step 2 of 2: malate synthase (EC 2.3.3.9). Genes: glcB (LAUMK13_02682, A0A498Q5I9)
  glyoxylate + acetyl-CoA + H2O = (S)-malate + CoA + H(+) [RHEA:18181]
